EMBL GEMs Chlorobium luteolum DSM 273: Nucleotide Salvage Pathway
Organism: Chlorobium luteolum DSM 273
69 reactions and 30 genes.
The model file names no subsystems; reactions are grouped by the subsystem or pathway that their identifiers have in BiGG, VMH, KEGG or MetaCyc, so a group may be only a fragment of its pathway.

- AMP + ATP <=> 2 ADP in the cytosol. Adenylate kinase (EC 2.7.4.3), encoded by WP_011357685.1.
- AMP + GTP <=> ADP + GDP in the cytosol. Adentylate kinase (GTP) (EC 2.7.4.4), encoded by WP_011358499.1.
- 2 ATP + H+ => P1,P4-Bis(5'-adenosyl) tetraphosphate + Diphosphate in the cytosol. Ap4A synthetase (EC 2.7.7), encoded by WP_011358088.1.
- P1,P4-Bis(5'-adenosyl) tetraphosphate + H2O => 2 ADP + 2 H+ in the cytosol. Ap4A hydrolase (EC 3.6.1.41), encoded by WP_011358406.1.
- ATP + H+ + H2O => ITP + Ammonium in the cytosol. ATP amine hydrolysis (spontaneous) (EC 3.5.4.18), spontaneous (no gene).
- AMP + ITP <=> ADP + IDP in the cytosol. Adentylate kinase (ITP), no gene assigned.
- H2O + ITP => H+ + IDP + Phosphate in the cytosol. Nucleoside-triphosphatase (ITP) (EC 3.6.1.5), encoded by WP_011357114.1.
- H2O + ITP => H+ + IMP + Diphosphate in the cytosol. Nucleoside triphosphate pyrophosphorylase (itp) (EC 3.6.1.8), encoded by WP_011357208.1 or WP_011358739.1.
- ATP + CMP <=> ADP + CDP in the cytosol. Cytidylate kinase (CMP) (EC 2.7.4.25), encoded by WP_011358459.1.
- ATP + CDP <=> ADP + CTP in the cytosol. Nucleoside-diphosphate kinase (ATP:CDP) (EC 2.7.4.6), encoded by WP_011356992.1.
- CTP + H2O => CDP + H+ + Phosphate in the cytosol. Nucleoside-triphosphatase (CTP) (EC 3.6.1.5), encoded by WP_011357114.1.
- CDP + Reduced thioredoxin => DCDP + H2O + Oxidized thioredoxin in the cytosol. Ribonucleoside-diphosphate reductase (CDP) (EC 1.17.4.1), encoded by WP_011357335.1 or WP_011357963.1 or WP_011357995.1.
- ATP + DCMP <=> ADP + DCDP in the cytosol. Cytidylate kinase (dCMP) (EC 2.7.4.25), encoded by WP_011358459.1.
- ATP + DCDP <=> ADP + DCTP in the cytosol. Nucleoside-diphosphate kinase (ATP:dCDP) (EC 2.7.4.6), encoded by WP_011356992.1.
- DCTP + H2O => DCMP + H+ + Diphosphate in the cytosol. Nucleoside triphosphate pyrophosphorylase (dctp) (EC 3.6.1.65), encoded by WP_011358739.1.
- CTP + H2O => CMP + H+ + Diphosphate in the cytosol. Nucleoside triphosphate pyrophosphorylase (ctp) (EC 3.6.1.8), encoded by WP_011358739.1.
- Deoxyadenosine + H+ + H2O => Deoxyinosine + Ammonium in the cytosol. Deoxyadenosine deaminase (EC 3.5.4.4), encoded by WP_011358253.1.
- Deoxyinosine + Phosphate <=> 2-Deoxy-D-ribose 1-phosphate + Hypoxanthine in the cytosol. Purine-nucleoside phosphorylase (Deoxyinosine) (EC 2.4.2.4), encoded by WP_041464003.1.
- Deoxyuridine + Phosphate <=> 2-Deoxy-D-ribose 1-phosphate + Uracil in the cytosol. Deoxyuridine phosphorylase (EC 2.4.2.4), encoded by WP_041464003.1.
- Deoxyadenosine + Phosphate <=> 2-Deoxy-D-ribose 1-phosphate + Adenine in the cytosol. Purine-nucleoside phosphorylase (Deoxyadenosine) (EC 2.4.2.1), encoded by WP_041464003.1.
- Deoxyguanosine + Phosphate <=> 2-Deoxy-D-ribose 1-phosphate + Guanine in the cytosol. Purine-nucleoside phosphorylase (Deoxyguanosine) (EC 2.4.2.4), encoded by WP_041464003.1.
- Guanine + 5-Phospho-alpha-D-ribose 1-diphosphate => GMP + Diphosphate in the cytosol. Guanine phosphoribosyltransferase (EC 2.4.2.8), encoded by WP_011358254.1 or WP_011358453.1.
- ATP + GMP <=> ADP + GDP in the cytosol. Guanylate kinase (GMP:ATP) (EC 2.7.4.8), encoded by WP_011358041.1 or WP_011358499.1.
- Guanosine + Phosphate <=> Guanine + Alpha-D-Ribose 1-phosphate in the cytosol. Purine-nucleoside phosphorylase (Guanosine) (EC 2.4.2.15), encoded by WP_041464003.1.
- Adenosine + Phosphate <=> Adenine + Alpha-D-Ribose 1-phosphate in the cytosol. Purine-nucleoside phosphorylase (Adenosine) (EC 2.4.2.1), encoded by WP_041464003.1.
- Adenine + 5-Phospho-alpha-D-ribose 1-diphosphate => AMP + Diphosphate in the cytosol. Adenine phosphoribosyltransferase (EC 2.4.2.8), encoded by WP_011358453.1.
- Inosine + Phosphate <=> Hypoxanthine + Alpha-D-Ribose 1-phosphate in the cytosol. Purine-nucleoside phosphorylase (Inosine) (EC 2.4.2.15), encoded by WP_041464003.1.
- Hypoxanthine + 5-Phospho-alpha-D-ribose 1-diphosphate => IMP + Diphosphate in the cytosol. Hypoxanthine phosphoribosyltransferase (Hypoxanthine) (EC 2.4.2.8), encoded by WP_011358254.1.
- Phosphate + Xanthosine <=> Alpha-D-Ribose 1-phosphate + Xanthine in the cytosol. Purine-nucleoside phosphorylase (Xanthosine) (EC 2.4.2.1), encoded by WP_041464003.1.
- Phosphate + Uridine <=> Alpha-D-Ribose 1-phosphate + Uracil in the cytosol. Pyrimidine-nucleoside phosphorylase (uracil) (EC 2.4.2.3), no gene assigned.
- 2 GTP => 2 Diphosphate + Cyclic diguanosine monophosphate in the cytosol. Diguanylate cyclase, encoded by WP_011357107.1 or WP_011357761.1 or WP_011357785.1 or WP_081423681.1.
- GTP + H+ + H2O => Ammonium + XTP in the cytosol. GTP amine hydrolysis (spontaneous), spontaneous (no gene).
- H2O + XTP => H+ + Diphosphate + Xanthosine 5'-phosphate in the cytosol. Nucleoside triphosphate pyrophosphorylase (xtp) (EC 3.6.1.66), encoded by WP_011357208.1.
- H2O + 5-Phosphoguanylyl(3->5)guanosine => 2 GMP + H+ in the cytosol. Linear diguanylate phosphodiesterase, no gene assigned.
- ATP + GDP <=> ADP + GTP in the cytosol. Nucleoside-diphosphate kinase (ATP:GDP) (EC 2.7.4.6), encoded by WP_011356992.1.
- ATP + UDP <=> ADP + UTP in the cytosol. Nucleoside-diphosphate kinase (ATP:UDP) (EC 2.7.4.6), encoded by WP_011356992.1.
- H2O + UTP => H+ + Diphosphate + UMP in the cytosol. Nucleoside triphosphate pyrophosphorylase (utp) (EC 3.6.1.8), encoded by WP_011358739.1.
- ATP + UMP <=> ADP + UDP in the cytosol. UMP kinase (EC 2.7.4.4), encoded by WP_011357168.1 or WP_011358459.1.
- ATP + H+ + Nicotinate D-ribonucleotide <=> Deamino-NAD+ + Diphosphate in the cytosol. Nicotinate-nucleotide adenylyltransferase (EC 2.7.7.18), encoded by WP_011358805.1.
- CMP + H2O => Cytidine + Phosphate in the cytosol. 5'-nucleotidase (CMP) (EC 3.1.3.91), encoded by WP_011357124.1.
- Cytidine + GTP => CMP + GDP + H+ in the cytosol. Cytidine kinase (GTP) (EC 2.7.1.48), encoded by WP_041463704.1.
- AMP + H2O => Adenosine + Phosphate in the cytosol. 5'-nucleotidase (AMP) (EC 3.1.3.5), encoded by WP_011357124.1.
- Adenosine + H+ + H2O => Inosine + Ammonium in the cytosol. Adenosine deaminase (EC 3.5.4.4), encoded by WP_011358253.1.
- Adenosine + ATP => ADP + AMP + H+ in the cytosol. Adenosine kinase (EC 2.7.1.74), encoded by WP_011357911.1.
- GTP + H2O => GDP + H+ + Phosphate in the cytosol. Nucleoside-triphosphatase (GTP) (EC 3.6.5.6), encoded by WP_011357114.1.
- GTP + H2O => GMP + H+ + Diphosphate in the cytosol. Nucleoside triphosphate pyrophosphorylase (gtp) (EC 3.6.1.8), encoded by WP_011358739.1.
- ATP + H2O => AMP + H+ + Diphosphate in the cytosol. Nucleoside triphosphate pyrophosphorylase (atp) (EC 3.6.1.8), encoded by WP_011358739.1.
- ADP + Reduced thioredoxin => DADP + H2O + Oxidized thioredoxin in the cytosol. Ribonucleoside-diphosphate reductase (ADP) (EC 1.17.4.1), encoded by WP_011357335.1 or WP_011357963.1 or WP_011357995.1.
- ATP + DAMP <=> ADP + DADP in the cytosol. Deoxyadenylate kinase (EC 2.7.4.3), encoded by WP_011357685.1 or WP_011357885.1.
- ATP + DADP <=> ADP + DATP in the cytosol. Nucleoside-diphosphate kinase (ATP:dADP) (EC 2.7.4.6), encoded by WP_011356992.1.
- DATP + H+ + H2O => DITP + Ammonium in the cytosol. DATP amine hydrolysis (spontaneous), spontaneous (no gene).
- DITP + H2O => DIMP + H+ + Diphosphate in the cytosol. Nucleoside triphosphate pyrophosphorylase (ditp) (EC 3.6.1.66), encoded by WP_011357208.1 or WP_011358739.1.
- DIMP + H2O => Deoxyinosine + Phosphate in the cytosol. 5'-nucleotidase (dIMP), no gene assigned.
- DATP + H2O => DAMP + H+ + Diphosphate in the cytosol. Nucleoside triphosphate pyrophosphorylase (datp) (EC 3.6.1.19), encoded by WP_011358739.1.
- GDP + Reduced thioredoxin => DGDP + H2O + Oxidized thioredoxin in the cytosol. Ribonucleoside-diphosphate reductase (GDP) (EC 1.17.4.1), encoded by WP_011357335.1 or WP_011357963.1 or WP_011357995.1.
- ATP + DGMP <=> ADP + DGDP in the cytosol. Deoxyguanylate kinase (dGMP:ATP) (EC 2.7.4.8), encoded by WP_011358041.1 or WP_011358499.1.
- ATP + DGDP <=> ADP + DGTP in the cytosol. Nucleoside-diphosphate kinase (ATP:dGDP) (EC 2.7.4.6), encoded by WP_011356992.1.
- DGTP + H2O => DGMP + H+ + Diphosphate in the cytosol. Nucleoside triphosphate pyrophosphorylase (dgtp) (EC 3.6.1.19), encoded by WP_011358739.1.
- Reduced thioredoxin + UDP => DUDP + H2O + Oxidized thioredoxin in the cytosol. Ribonucleoside-diphosphate reductase (UDP) (EC 1.17.4.1), encoded by WP_011357335.1 or WP_011357963.1 or WP_011357995.1.
- ATP + DUDP <=> ADP + DUTP in the cytosol. Nucleoside-diphosphate kinase (ATP:dUDP) (EC 2.7.4.6), encoded by WP_011356992.1.
- DUTP + H2O => DUMP + H+ + Diphosphate in the cytosol. DUTP diphosphatase (EC 3.6.1.23), encoded by WP_011358149.1 or WP_011358739.1.
- DUMP + 5,10-Methylenetetrahydrofolate => 7,8-Dihydrofolate + DTMP in the cytosol. Thymidylate synthase (EC 2.1.1.45), encoded by WP_041463733.1.
- ATP + DTMP <=> ADP + DTDP in the cytosol. DTMP kinase (EC 2.7.4.9), encoded by WP_011358042.1.
- ATP + DTDP <=> ADP + DTTP in the cytosol. Nucleoside-diphosphate kinase (ATP:dTDP) (EC 2.7.4.6), encoded by WP_011356992.1.
- DTTP + H2O => DTMP + H+ + Diphosphate in the cytosol. Nucleoside triphosphate pyrophosphorylase (dttp) (EC 3.6.1.19), encoded by WP_011358739.1.
- ATP + DUMP <=> ADP + DUDP in the cytosol. Uridylate kinase (dUMP) (EC 2.7.4.9), encoded by WP_011358459.1.
- ATP + Flavodoxin (reduced) - obsolete => DATP + H2O + Flavodoxin (oxidized) - obsolete in the cytosol. Ribonucleoside-triphosphate reductase (ATP) (flavodoxin), no gene assigned.
- ATP + Uridine => ADP + H+ + UMP in the cytosol. Uridine kinase  ATPUridine (EC 2.7.1.48), encoded by WP_041463704.1.
- GTP + Uridine => GDP + H+ + UMP in the cytosol. Uridine kinase (GTP:Uridine) (EC 2.7.1.48), encoded by WP_041463704.1.

Genes: WP_011358253.1, WP_011357685.1, WP_011358499.1, WP_011357911.1, WP_011358453.1, WP_011358406.1, WP_011358088.1, WP_041463704.1, WP_011358459.1, WP_011357885.1, WP_011358041.1, WP_011357107.1, WP_011357761.1, WP_011357785.1, WP_081423681.1, WP_011358042.1, WP_041464003.1, WP_011358149.1, WP_011358739.1, WP_011358254.1, WP_011356992.1, WP_011358805.1, WP_011357124.1, WP_011357114.1, WP_011357208.1, WP_011357335.1, WP_011357963.1, WP_011357995.1, WP_041463733.1, WP_011357168.1